L-proline biosynthesis in Tetragenococcus muriaticus 3MR10-3

Class: Amino-acid biosynthesis. Proteins placed by automatic annotation (unreviewed entries).

Sub-pathway: L-proline from L-glutamate 5-semialdehyde
Step 1 of 1: pyrroline-5-carboxylate reductase (EC 1.5.1.2). Genes: proC (TMU3MR103_0203, A0A091C9L4)
  L-proline + NADP(+) = (S)-1-pyrroline-5-carboxylate + NADPH + 2 H(+) [RHEA:14109]
  L-proline + NAD(+) = (S)-1-pyrroline-5-carboxylate + NADH + 2 H(+) [RHEA:14105]
